Organism: Marchantia polymorpha
Source: MapMan bin assignment (MapMan store resource 538)

Nitrate system (28):
mapoly0020s0036, mapoly0020s0037, mapoly0020s0038, mapoly0020s0039, mapoly0020s0040, mapoly0020s0041, mapoly0020s0042, mapoly0020s0043, mapoly0020s0044, mapoly0020s0045, mapoly0020s0046, mapoly0020s0047, mapoly0020s0049, mapoly0020s0050, mapoly0054s0096, mapoly0054s0098, mapoly0068s0077, mapoly0112s0029, mapoly0127s0009, mapoly0131s0030, mapoly0172s0019, mapoly0217s0002, mapoly0217s0004, mapoly0404s0001, mapoly1022s0001,
mapoly1022s0002, mapoly1563s0001, mapoly1609s0001

Nitrate (3):
mapoly0023s0052 mapoly0086s0054 mapoly0183s0004

Ammonium (5):
mapoly0002s0330, mapoly0005s0209, mapoly0023s0027, mapoly0032s0051, mapoly0173s0020

Glutamate deamination (3):
mapoly0010s0062, mapoly0023s0133, mapoly0103s0068

Aspartate aminotransferase (5):
mapoly0088s0058 mapoly0001s0131 mapoly0148s0042 mapoly0015s0092 mapoly0088s0055

MapMan bin: Nutrient uptake > nitrogen assimilation
Identifier: 25.1
Parent bin: Nutrient uptake
Child terms with annotated genes: Nutrient uptake > nitrogen assimilation > nitrate uptake system (28); Nutrient uptake > nitrogen assimilation > nitrate assimilation (3); Nutrient uptake > nitrogen assimilation > ammonium assimilation (5); Nutrient uptake > nitrogen assimilation > glutamate deamination (3); Nutrient uptake > nitrogen assimilation > aspartate aminotransferase (5)
